One subsystem of EMBL GEMs Sulfurospirillum cavolei UCH003, a genome-scale metabolic model of Sulfurospirillum cavolei UCH003: 52 reactions and 37 genes.
The model file names no subsystems; reactions are grouped by the subsystem or pathway that their identifiers have in BiGG, VMH, KEGG or MetaCyc, so a group may be only a fragment of its pathway.

- Adenosine + H+ + H2O -> Inosine + Ammonium in the cytosol. Adenosine deaminase (EC 3.5.4.4), encoded by WP_060826724.1.
- ATP + Inosine -> ADP + H+ + IMP in the cytosol. Insosine kinase (EC 2.7.1.73), no gene assigned.
- AMP + ATP <-> 2 ADP in the cytosol. Adenylate kinase (EC 2.7.4.3), encoded by WP_060826414.1.
- ATP -> CAMP + Diphosphate in the cytosol. Adenylate cyclase (EC 4.6.1.1), encoded by WP_060826099.1.
- CAMP + H2O -> AMP + H+ in the cytosol. 3',5'-cyclic-nucleotide phosphodiesterase (EC 3.1.4.53), encoded by WP_060825339.1 or WP_060826074.1.
- Adenine + 5-Phospho-alpha-D-ribose 1-diphosphate -> AMP + Diphosphate in the cytosol. Adenine phosphoribosyltransferase (EC 2.4.2.8), encoded by WP_060826229.1.
- 2 ATP + H+ -> P1,P4-Bis(5'-adenosyl) tetraphosphate + Diphosphate in the cytosol. Ap4A synthetase (EC 2.7.7), encoded by WP_060826982.1.
- P1,P4-Bis(5'-adenosyl) tetraphosphate + H2O -> 2 ADP + 2 H+ in the cytosol. Ap4A hydrolase (EC 3.6.1.41), no gene assigned.
- ATP + H+ + H2O -> ITP + Ammonium in the cytosol. ATP amine hydrolysis (spontaneous) (EC 3.5.4.18), spontaneous (no gene).
- AMP + ITP <-> ADP + IDP in the cytosol. Adentylate kinase (ITP), no gene assigned.
- H2O + ITP -> H+ + IMP + Diphosphate in the cytosol. Nucleoside triphosphate pyrophosphorylase (itp) (EC 3.6.1.8), encoded by WP_060825095.1.
- Deoxyadenosine + H+ + H2O -> Deoxyinosine + Ammonium in the cytosol. Deoxyadenosine deaminase (EC 3.5.4.4), encoded by WP_060826724.1.
- Deoxyinosine + Phosphate <-> 2-Deoxy-D-ribose 1-phosphate + Hypoxanthine in the cytosol. Purine-nucleoside phosphorylase (Deoxyinosine) (EC 2.4.2.4), no gene assigned.
- Phosphate + Thymidine <-> 2-Deoxy-D-ribose 1-phosphate + Thymine in the cytosol. Thymidine phosphorylase (EC 2.4.2.4), no gene assigned.
- H2O + Hypoxanthine + NAD+ -> H+ + NADH + Xanthine in the cytosol. Hypoxanthine dehydrogenase (EC 1.17.1.4), encoded by WP_060825656.1.
- H2O + NAD+ + Xanthine -> H+ + NADH + Urate in the cytosol. Xanthine dehydrogenase (EC 1.17.1.4), encoded by WP_060825656.1.
- 5-Phospho-alpha-D-ribose 1-diphosphate + Xanthine -> Diphosphate + Xanthosine 5'-phosphate in the cytosol. Xanthine phosphoribosyltransferase (EC 2.4.2.8), encoded by WP_039674078.1.
- Hypoxanthine + 5-Phospho-alpha-D-ribose 1-diphosphate -> IMP + Diphosphate in the cytosol. Hypoxanthine phosphoribosyltransferase (Hypoxanthine) (EC 2.4.2.8), encoded by WP_039674078.1.
- ATP + DAMP <-> ADP + DADP in the cytosol. Deoxyadenylate kinase (EC 2.7.4.3), encoded by WP_060826414.1.
- ATP + DADP <-> ADP + DATP in the cytosol. Nucleoside-diphosphate kinase (ATP:dADP) (EC 2.7.4.6), encoded by WP_039671983.1.
- ATP + DGMP <-> ADP + DGDP in the cytosol. Deoxyguanylate kinase (dGMP:ATP) (EC 2.7.4.8), encoded by WP_060826583.1.
- ATP + DGDP <-> ADP + DGTP in the cytosol. Nucleoside-diphosphate kinase (ATP:dGDP) (EC 2.7.4.6), encoded by WP_039671983.1.
- 2 GTP -> 2 Diphosphate + Cyclic diguanosine monophosphate in the cytosol. Diguanylate cyclase, encoded by WP_041962053.1 or WP_060825463.1 or WP_060825475.1 or WP_060825600.1 or WP_060825674.1 or WP_060825761.1 or WP_060826017.1 or WP_060826311.1 or WP_060826408.1 or WP_060826653.1 or WP_060826744.1 or WP_060826971.1 or WP_060826981.1 or WP_082709151.1.
- GTP + H+ + H2O -> Ammonium + XTP in the cytosol. GTP amine hydrolysis (spontaneous), spontaneous (no gene).
- H2O + XTP -> H+ + Diphosphate + Xanthosine 5'-phosphate in the cytosol. Nucleoside triphosphate pyrophosphorylase (xtp) (EC 3.6.1.66), encoded by WP_060825095.1.
- Guanine + 5-Phospho-alpha-D-ribose 1-diphosphate -> GMP + Diphosphate in the cytosol. Guanine phosphoribosyltransferase (EC 2.4.2.8), encoded by WP_039674078.1.
- ATP + GMP <-> ADP + GDP in the cytosol. Guanylate kinase (GMP:ATP) (EC 2.7.4.8), encoded by WP_060826583.1.
- H2O + 5-Phosphoguanylyl(3->5)guanosine -> 2 GMP + H+ in the cytosol. Linear diguanylate phosphodiesterase, no gene assigned.
- ATP + GDP <-> ADP + GTP in the cytosol. Nucleoside-diphosphate kinase (ATP:GDP) (EC 2.7.4.6), encoded by WP_039671983.1.
- ATP + UDP <-> ADP + UTP in the cytosol. Nucleoside-diphosphate kinase (ATP:UDP) (EC 2.7.4.6), encoded by WP_039671983.1.
- Reduced thioredoxin + UTP -> DUTP + H2O + Oxidized thioredoxin in the cytosol. Ribonucleoside triphosphate reductase  UTP (EC 1.17.4.2), encoded by WP_060826885.1.
- ATP + DUDP <-> ADP + DUTP in the cytosol. Nucleoside-diphosphate kinase (ATP:dUDP) (EC 2.7.4.6), encoded by WP_039671983.1.
- ATP + CDP <-> ADP + CTP in the cytosol. Nucleoside-diphosphate kinase (ATP:CDP) (EC 2.7.4.6), encoded by WP_039671983.1.
- CTP + Reduced thioredoxin -> DCTP + H2O + Oxidized thioredoxin in the cytosol. Ribonucleoside triphosphate reductase  CTP (EC 1.17.4.2), encoded by WP_060826885.1.
- DCTP + H+ + H2O -> DUTP + Ammonium in the cytosol. DCTP deaminase (EC 3.5.4.13), encoded by WP_039675336.1.
- ATP + DCDP <-> ADP + DCTP in the cytosol. Nucleoside-diphosphate kinase (ATP:dCDP) (EC 2.7.4.6), encoded by WP_039671983.1.
- ATP + H+ + Nicotinate D-ribonucleotide <-> Deamino-NAD+ + Diphosphate in the cytosol. Nicotinate-nucleotide adenylyltransferase (EC 2.7.7.18), encoded by WP_039672206.1.
- H+ + Phosphoenolpyruvate + UDP -> Pyruvate + UTP in the cytosol. Pyruvate kinase(2) (EC 2.7.1.40), encoded by WP_060826523.1.
- GDP + H+ + Phosphoenolpyruvate -> GTP + Pyruvate in the cytosol. Pyruvate kinase(3) (EC 2.7.1.40), encoded by WP_060826523.1.
- CDP + H+ + Phosphoenolpyruvate -> CTP + Pyruvate in the cytosol. Pyruvate kinase(4) (EC 2.7.1.40), encoded by WP_060826523.1.
- ADP + Reduced thioredoxin -> DADP + H2O + Oxidized thioredoxin in the cytosol. Ribonucleoside-diphosphate reductase (ADP) (EC 1.17.4.1), encoded by WP_039675128.1 or WP_060826664.1 or (WP_060824945.1 and WP_060826883.1).
- GDP + Reduced thioredoxin -> DGDP + H2O + Oxidized thioredoxin in the cytosol. Ribonucleoside-diphosphate reductase (GDP) (EC 1.17.4.1), encoded by WP_039675128.1 or WP_060826664.1 or (WP_060824945.1 and WP_060826883.1).
- CDP + Reduced thioredoxin -> DCDP + H2O + Oxidized thioredoxin in the cytosol. Ribonucleoside-diphosphate reductase (CDP) (EC 1.17.4.1), encoded by WP_039675128.1 or WP_060826664.1 or (WP_060824945.1 and WP_060826883.1).
- Reduced thioredoxin + UDP -> DUDP + H2O + Oxidized thioredoxin in the cytosol. Ribonucleoside-diphosphate reductase (UDP) (EC 1.17.4.1), encoded by WP_039675128.1 or WP_060826664.1 or (WP_060824945.1 and WP_060826883.1).
- ATP + DUMP <-> ADP + DUDP in the cytosol. Uridylate kinase (dUMP) (EC 2.7.4.9), encoded by WP_039674841.1.
- ATP + Reduced thioredoxin -> DATP + H2O + Oxidized thioredoxin in the cytosol. Ribonucleoside triphosphate reductase  ATP (EC 1.17.4.2), encoded by WP_060826885.1.
- GTP + Reduced thioredoxin -> DGTP + H2O + Oxidized thioredoxin in the cytosol. Ribonucleoside triphosphate reductase  GTP (EC 1.17.4.2), encoded by WP_060826885.1.
- ATP + Thymidine -> ADP + DTMP + H+ in the cytosol. Thymidine kinase (ATP:thymidine) (EC 2.7.1.21), encoded by WP_039674841.1.
- ATP + DTMP <-> ADP + DTDP in the cytosol. DTMP kinase (EC 2.7.4.9), encoded by WP_039674841.1.
- ATP + DTDP <-> ADP + DTTP in the cytosol. Nucleoside-diphosphate kinase (ATP:dTDP) (EC 2.7.4.6), encoded by WP_039671983.1.
- 5-Phospho-alpha-D-ribose 1-diphosphate + Uracil -> Diphosphate + UMP in the cytosol. Uracil phosphoribosyltransferase (EC 2.4.2.9), encoded by WP_039675326.1.
- ATP + UMP <-> ADP + UDP in the cytosol. UMP kinase (EC 2.7.4.4), encoded by WP_039672407.1.

Subsystem: Nucleotide Salvage Pathway